Mycobactin biosynthesis in Kitasatospora griseola

Class: Siderophore biosynthesis. Proteins placed by automatic annotation (unreviewed entries).

Other members. Genes: TR51_05085 (A0A0D0NEW5), TR51_08270 (A0A0D0NYR1)
